C4 photosynthetic carbon assimilation cycle, NADP-ME type

Organism: Brassica oleracea var. capitata
Source: Boleracea_capitataCyc enzyme list, placed on PMN pathways by enzyme name (computationally predicted pathway/genome database)

Identifier: PWY-241
Synonyms: PCA cycle; C4 photosynthesis
Pathway class: Photosynthesis
Expected taxonomic range: Embryophyta
Evidence in the reference record: computational

Summary (from the reference record of this pathway):
RUBISCO (ribulose bisphosphate carboxylase/oxygenase) has both carboxylase (photosynthetic CO2 fixation) and oxygenase (photorespiration) activity. The carboxylase activity requires high CO2/O2 ratio to fix CO2, whereas the oxygenase activity acts at a decreased CO2/O2 ratio. At the time of RUBISCO's first evolution, atmospheric CO2 concentration was very high and favored carboxylase activity. However, later in evolution, atmospheric O2 began to rise and RUBISCO oxygenase activity increased while carboxylase activity decreased. At current CO2 levels, photorespiration can reduce photosynthesis by more than 40%. C4 plants have evolved to response to lowered CO2 level. The C4 photosynthetic carbon assimilation cycle transports CO2 from mesophyll cells to bundle sheath cells via C4 acids and generates a much higher concentration of CO2 in the bundle sheath cells. The result is a suppression of photorespiration and the maximization of photosynthesis. There are three variations of the C4 photosynthetic carbon assimilation cycle. Here the presented one is the so-called NADP-ME (NADP-malic enzyme) variant, found in major C4 crops such as maize, sorghum, and sugar cane.

Reaction steps:
1. pyruvate + phosphate + ATP <=> H+ + phosphoenolpyruvate + AMP + diphosphate (EC 2.7.9.1; PYRUVATEORTHOPHOSPHATE-DIKINASE-RXN)
   enzyme: pyruvate phosphate dikinase, encoded by Bol005057
   follows step 6, 5
2. phosphoenolpyruvate + hydrogen carbonate => phosphate + oxaloacetate (EC 4.1.1.31; PEPCARBOX-RXN)
   enzyme: phosphoenolpyruvate carboxylase, encoded by Bol004818, Bol025731, Bol035112, Bol011105, Bol031943, Bol026711, Bol016785
3. H+ + NADPH + oxaloacetate <=> (S)-malate + NADP+ (EC 1.1.1.82; MALATE-DEHYDROGENASE-NADP+-RXN)
   enzyme: malate dehydrogenase (NADP), encoded by Bol025985, Bol016924, Bol015545, Bol020811, Bol024722, Bol022321, Bol039876
4. (S)-malate => (S)-malate [out] (TRANS-RXN-374)
   no enzyme is linked to this step in the database
5. (S)-malate + NADP+ => pyruvate + CO2 + NADPH (EC 1.1.1.40; MALIC-NADP-RXN)
   enzyme: malate dehydrogenase, encoded by Bol011591, Bol010756, Bol025985, Bol024888, Bol035102, Bol015089, Bol043735, Bol019325, Bol016924, Bol011503, Bol040891, Bol038021, Bol015545, Bol020811, Bol024617, Bol024722, Bol022321, Bol039124, Bol026716, Bol039876, Bol026715, Bol034634
   follows step 3
6. pyruvate [in] => pyruvate [out] (TRANS-RXN0-570; location: inner membrane (sensu Gram-negative Bacteria))
   no enzyme is linked to this step in the database
7. hydrogen carbonate + H+ <=> CO2 + H2O (EC 4.2.1.1; RXN0-5224)
   enzyme: carbonic anhydrase, encoded by Bol028376, Bol025063, Bol017549, Bol035025, Bol015857, Bol011961, Bol010001, Bol041180, Bol021195, Bol005490, Bol033821, Bol024321, Bol032993, Bol013593, Bol036521

Genes (45): Bol005057, Bol004818, Bol025731, Bol035112, Bol011105, Bol031943, Bol026711, Bol016785, Bol025985, Bol016924, Bol015545, Bol020811, Bol024722, Bol022321, Bol039876, Bol011591, Bol010756, Bol024888, Bol035102, Bol015089, Bol043735, Bol019325, Bol011503, Bol040891, Bol038021, Bol024617, Bol039124, Bol026716, Bol026715, Bol034634, Bol028376, Bol025063, Bol017549, Bol035025, Bol015857, Bol011961, Bol010001, Bol041180, Bol021195, Bol005490, Bol033821, Bol024321, Bol032993, Bol013593, Bol036521
